One subsystem of EMBL GEMs Romboutsia timonensis Marseille P326, a genome-scale metabolic model of Romboutsia timonensis Marseille P326: 10 reactions and 9 genes.
The model file names no subsystems; reactions are grouped by the subsystem or pathway that their identifiers have in BiGG, VMH, KEGG or MetaCyc, so a group may be only a fragment of its pathway.

reaction | equation | compartment | EC | gene rule | PMID
2-dehydro-3-deoxy-phosphogluconate aldolase | 2-Dehydro-3-deoxy-D-gluconate 6-phosphate => Glyceraldehyde 3-phosphate + Pyruvate | cytosol | 4.1.2.55 | BN7997_RS02685 or WP_071121425.1 | -
Transaldolase | Glyceraldehyde 3-phosphate + Sedoheptulose 7-phosphate <=> D-Erythrose 4-phosphate + D-Fructose 6-phosphate | cytosol | 2.2.1.2 | fsa | -
Sedoheptulose 1,7-bisphosphate D-glyceraldehyde-3-phosphate-lyase | Sedoheptulose 1,7-bisphosphate <=> Dihydroxyacetone phosphate + D-Erythrose 4-phosphate | cytosol | 4.1.2.13 | - | -
Transketolase | D-Erythrose 4-phosphate + D-Xylulose 5-phosphate <=> D-Fructose 6-phosphate + Glyceraldehyde 3-phosphate | cytosol | 2.2.1.1 | BN7997_RS00555 and BN7997_RS00560 | -
Transketolase | Alpha-D-Ribose 5-phosphate + D-Xylulose 5-phosphate <=> Glyceraldehyde 3-phosphate + Sedoheptulose 7-phosphate | cytosol | 2.2.1.1 | BN7997_RS00555 and BN7997_RS00560 | -
Phosphofructokinase (s7p) | ATP + Sedoheptulose 7-phosphate => ADP + H+ + Sedoheptulose 1,7-bisphosphate | cytosol | 2.7.1.11 | pfkA | -
Sedoheptulose-bisphosphatase | H2O + Sedoheptulose 1,7-bisphosphate => Phosphate + Sedoheptulose 7-phosphate | cytosol | 3.1.3.37 | - | -
Glucose 6 phosphate isomerase | D-Glucose 6-phosphate <=> Beta D glucose 6 phosphate | cytosol | 5.3.1.9 | BN7997_RS01520 | -
Ribose-5-phosphate isomerase | Alpha-D-Ribose 5-phosphate <=> D-Ribulose 5-phosphate | cytosol | 5.3.1.6 | rpiB | -
Ribulose 5-phosphate 3-epimerase | D-Ribulose 5-phosphate <=> D-Xylulose 5-phosphate | cytosol | 5.1.3.1 | rpe | -

Subsystem: Pentose phosphate pathway